RNA polymerase in Methanosalsum zhilinae DSM 4017

Genome GCF_000217995.1 (Euryarchaeota); 10 of 16 orthologous groups present.

- RpoA, DNA-directed RNA polymerase, alpha subunit/40 kD subunit (COG0202): MZHIL_RS06060 (WP_013898487.1, 264 aa)
- RpoB, DNA-directed RNA polymerase, beta subunit/140 kD subunit (COG0085): MZHIL_RS02570 (WP_281033993.1, 545 aa), MZHIL_RS02575 (WP_013897813.1, 604 aa)
- RpoC, DNA-directed RNA polymerase, beta' subunit/160 kD subunit (COG0086): MZHIL_RS02580 (WP_013897814.1, 880 aa), MZHIL_RS02585 (WP_013897815.1, 385 aa)
- RpoF, DNA-directed RNA polymerase, subunit F (COG1460): MZHIL_RS06440 (WP_013898562.1, 117 aa)
- RpoZ, DNA-directed RNA polymerase, subunit K/omega (COG1758): MZHIL_RS05125 (WP_013898307.1, 65 aa)
- RPB5, DNA-directed RNA polymerase, subunit H, RpoH/RPB5 (COG2012): MZHIL_RS02565 (WP_013897811.1, 78 aa)
- RPB7, DNA-directed RNA polymerase, subunit E'/Rpb7 (COG1095): MZHIL_RS02455 (WP_013897793.1, 188 aa)
- RPB9, DNA-directed RNA polymerase, subunit M/Transcription elongation factor TFIIS (COG1594): MZHIL_RS08435 (WP_013898950.1, 104 aa)
- RPB11, DNA-directed RNA polymerase, subunit L/RPAC2 (COG1761): MZHIL_RS09275 (WP_013899116.1, 92 aa)
- RPC10, DNA-directed RNA polymerase, subunit RPC12/RpoP, contains C4-type Zn-finger (COG1996): MZHIL_RS10310 (WP_013898459.1, 45 aa)
Not found in this genome: RpoD (COG0568), RpoE (COG1595), RpoE (COG3343), RpoEps (COG5503), RpoN (COG1508), FliA (COG1191)
